FBXO28: predicted functional interactions
Reactome functional interaction network. Organism: Homo sapiens.

FBXO28 has a predicted functional interaction (classifier score) with SKP1 (0.94).